One subsystem of EMBL GEMs Alcanivorax nanhaiticus 19 m 6, a genome-scale metabolic model of Alcanivorax nanhaiticus 19 m 6: 10 reactions and 1 gene.
The model file names no subsystems; reactions are grouped by the subsystem or pathway that their identifiers have in BiGG, VMH, KEGG or MetaCyc, so a group may be only a fragment of its pathway.

1. 3 Hydroxyacyl ACPCoA Transacylase
   (R)-3-Hydroxydecanoyl-[acyl-carrier protein] + CoA ⇌ Acyl carrier protein + (R)-Hydroxydecanoyl-CoA  (cytosol)

2. 3 Hydroxyacyl ACPCoA Transacylase
   (R)-3-Hydroxydodecanoyl-[acyl-carrier protein] + CoA ⇌ Acyl carrier protein + (R)-3-Hydroxydodecanoyl-CoA  (cytosol)

3. 3 Hydroxyacyl ACPCoA Transacylase
   (R)-3-Hydroxytetradecanoyl-[acyl-carrier protein] + CoA ⇌ Acyl carrier protein + (R)-3-hydroxytetradecanoyl-coa  (cytosol)

4. 3 Hydroxyacyl ACPCoA Transacylase
   (R)-3-Hydroxyhexanoyl-[acyl-carrier protein] + CoA ⇌ Acyl carrier protein + (R)-Hydroxyhexanoyl-CoA  (cytosol)

5. 3 Hydroxyacyl ACPCoA Transacylase
   (R)-3-Hydroxyoctanoyl-[acyl-carrier protein] + CoA ⇌ Acyl carrier protein + (R)-Hydroxyoctanoyl-CoA  (cytosol)

6. 3R  3 Hydroxyacyl CoANADP oxidoreductase, EC 1.1.1.36
   3-Oxooctanoyl-CoA + H+ + NADPH ⇌ NADP+ + (R)-Hydroxyoctanoyl-CoA  (cytosol)
   Genes: WP_035233966.1

7. 3R  3 Hydroxyacyl CoANADP oxidoreductase, EC 1.1.1.36
   3-Oxohexanoyl-CoA + H+ + NADPH ⇌ NADP+ + (R)-Hydroxyhexanoyl-CoA  (cytosol)
   Genes: WP_035233966.1

8. 3R  3 Hydroxyacyl CoANADP oxidoreductase, EC 1.1.1.36
   3-Oxotetradecanoyl-CoA + H+ + NADPH ⇌ NADP+ + (R)-3-hydroxytetradecanoyl-coa  (cytosol)
   Genes: WP_035233966.1

9. R  Hydroxyacyl CoANADP oxidoreductase
   3-Oxododecanoyl-CoA + H+ + NADPH ⇌ NADP+ + (R)-3-Hydroxydodecanoyl-CoA  (cytosol)
   Genes: WP_035233966.1

10. 3R  3 Hydroxyacyl CoANADP oxidoreductase, EC 1.1.1.36
   3-Oxodecanoyl-CoA + H+ + NADPH ⇌ NADP+ + (R)-Hydroxydecanoyl-CoA  (cytosol)
   Genes: WP_035233966.1

Subsystem: PHAs Metabolism